Organism: Gossypium hirsutum
Source: MapMan bin assignment (PLAZA 5.0)

Genes assigned to this bin (4):
Gohir.A05G115700, Gohir.A08G015900, Gohir.D05G116100, Gohir.D08G026100

MapMan bin: Secondary metabolism > terpenoids > cycloartenol biosynthesis > cycloartenol synthase
Identifier: 9.1.5.3
Parent bin: Secondary metabolism > terpenoids > cycloartenol biosynthesis
